EMBL GEMs Litoreibacter ascidiaceicola DSM 100566: Inorganic Ion Transport and Metabolism
Organism: Litoreibacter ascidiaceicola DSM 100566
35 reactions and 29 genes.
The model file names no subsystems; reactions are grouped by the subsystem or pathway that their identifiers have in BiGG, VMH, KEGG or MetaCyc, so a group may be only a fragment of its pathway.

reaction | equation | compartment | EC | gene rule | PMID
Calcium / sodium antiporter (1:1) | Calcium [cytosol] + Sodium [periplasm] <-> Sodium [cytosol] + Calcium [periplasm] | several | - | WP_073144977.1 | -
Chloride transport out via proton antiport (2:1) (periplasm) | H+ [cytosol] + 2 Chloride [periplasm] -> 2 Chloride [cytosol] + H+ [periplasm] | several | - | WP_073146191.1 | -
Cobalt (Co+2) transport out via proton antiport (periplasm) | Co2+ [cytosol] + H+ [periplasm] -> H+ [cytosol] + Co2+ [periplasm] | several | - | WP_073138649.1 | -
Cuprous Oxidase (Cu+1) | 4 Cu+ + 4 H+ + O2 -> 4 Cu2+ + 2 H2O | periplasm | 1.16.3 | WP_073145938.1 or WP_083588710.1 | -
Copper transport in via permease (no H+) | Cu2+ [periplasm] -> Cu2+ [cytosol] | several | - | - | -
Copper (Cu+2) ABC transporter (periplasm) | ATP [cytosol] + Cu2+ [cytosol] + H2O [cytosol] -> ADP [cytosol] + H+ [cytosol] + Phosphate [cytosol] + Cu2+ [periplasm] | several | 3.6.3.4 | WP_073144015.1 | -
FMNH2-dependent monooxygenase | Reduced FMN + Isethionic acid + O2 -> FMN + Glycolaldehyde + H+ + H2O + Sulfite | cytosol | 1.14.14.5 | WP_073139812.1 | -
FMNH2-dependent monooxygenase (methanesulfonate) | Reduced FMN + Methanesulfonate + O2 -> Formaldehyde + FMN + H+ + H2O + Sulfite | cytosol | 1.14.14.5 | WP_073139812.1 | -
FMNH2-dependent monooxygenase (ethanesulfonate) | Ethanesulfonate + Reduced FMN + O2 -> Acetaldehyde + FMN + H+ + H2O + Sulfite | cytosol | - | WP_073139812.1 | -
Fe-enterobactin transport via ABC system (periplasm) | ATP [cytosol] + H2O [cytosol] + Fe-enterobactin [periplasm] -> ADP [cytosol] + Fe-enterobactin [cytosol] + H+ [cytosol] + Phosphate [cytosol] | several | 3.6.3.34 | - | -
Enterochelin Esterase (Fe containing) | Fe-enterobactin + 3 H2O -> 3 2,3-dihydroxybenzoylserine + Fe3+ + 3 H+ | cytosol | - | - | -
Fe-enterobactin reduction (Fe(III)-unloading) | FADH2 + 2 Fe-enterobactin -> 2 Enterochelin + FAD + 2 Fe2+ + 2 H+ | cytosol | - | - | -
Enterochelin transport (secretion periplasm) | Enterochelin [periplasm] + H+ [periplasm] -> H+ [cytosol] + Enterochelin [extracellular space] | several | - | WP_083588611.1 | -
Ferroxidase | 4 Fe2+ + 4 H+ + O2 -> 4 Fe3+ + 2 H2O | periplasm | 1.16.3.1 | WP_073145938.1 or WP_083588710.1 | -
Iron (III) transport via ABC system (periplasm to cytoplasm) | ATP [cytosol] + H2O [cytosol] + Fe3+ [periplasm] -> ADP [cytosol] + Fe3+ [cytosol] + H+ [cytosol] + Phosphate [cytosol] | several | 3.6.3.30 | WP_073139876.1 and WP_073141055.1 and WP_073141057.1 | -
Molybdate transport via ABC system (periplasm) | ATP [cytosol] + H2O [cytosol] + Molybdate [periplasm] -> ADP [cytosol] + H+ [cytosol] + Molybdate [cytosol] + Phosphate [cytosol] | several | 3.6.3.29 | WP_073142639.1 and WP_073142641.1 and WP_073142967.1 | -
Sodium proton antiporter (H:NA is 2) (periplasm) | Sodium [cytosol] + 2 H+ [periplasm] -> 2 H+ [cytosol] + Sodium [periplasm] | several | - | WP_073143755.1 | -
Sodium transport out via proton antiport (cytoplasm to periplasm) | Sodium [cytosol] + H+ [periplasm] -> H+ [cytosol] + Sodium [periplasm] | several | - | WP_073140210.1 or WP_073143502.1 | -
Ammonia reversible transport (periplasm) | Ammonium [periplasm] <-> Ammonium [cytosol] | several | - | WP_073141507.1 (can also be spontaneous) | -
Nickle (Ni+2) transport out via proton antiport (periplasm) | Nickel [cytosol] + H+ [periplasm] -> H+ [cytosol] + Nickel [periplasm] | several | - | WP_073138649.1 | -
O2 transport via diffusion (periplasm) | O2 [periplasm] <-> O2 [cytosol] | several | - | none (spontaneous) | -
Salmochelin S4 Fe III transport via ABC system periplasm | ATP [cytosol] + H2O [cytosol] + Salmochelin-S4-Fe-III [periplasm] -> ADP [cytosol] + H+ [cytosol] + Phosphate [cytosol] + Salmochelin-S4-Fe-III [cytosol] | several | - | - | -
Salmochelin S4 Fe III reduction Fe III unloading | FADH2 + 2 Salmochelin-S4-Fe-III -> FAD + 2 Fe2+ + 2 H+ + 2 Salmochelin-S4 | cytosol | - | - | -
Salmochelin S4 transport secretion periplasm | H+ [periplasm] + Salmochelin-S4 [periplasm] -> H+ [cytosol] + Salmochelin-S4 [extracellular space] | several | - | - | -
Sulfate transport via ABC system (periplasm) | ATP [cytosol] + H2O [cytosol] + Sulfate [periplasm] -> ADP [cytosol] + H+ [cytosol] + Phosphate [cytosol] + Sulfate [cytosol] | several | 3.6.3.25 | WP_073142639.1 and WP_073142641.1 and WP_073142967.1 | -
Cadmium (Cd+2) transport out via proton antiport (periplasm) | Cadmium [cytosol] + H+ [periplasm] -> H+ [cytosol] + Cadmium [periplasm] | several | - | WP_073138649.1 | -
Cadmium (+2) transport in via permease (no H+) | Cadmium [periplasm] -> Cadmium [cytosol] | several | - | - | -
Potassium transport in via proton symport (periplasm) | H+ [periplasm] + Potassium [periplasm] -> H+ [cytosol] + Potassium [cytosol] | several | - | WP_073141527.1 | -
Potassium transport out via proton antiport (periplasm) | Potassium [cytosol] + H+ [periplasm] -> H+ [cytosol] + Potassium [periplasm] | several | - | WP_073140114.1 or WP_073140210.1 | -
Manganese (Mn+2) transport out via proton antiport (periplasm) | Mn2+ [cytosol] + H+ [periplasm] -> H+ [cytosol] + Mn2+ [periplasm] | several | - | WP_073138649.1 | -
Manganese Mn2 transport via ABC system periplasm | ATP [cytosol] + H2O [cytosol] + Mn2+ [periplasm] -> ADP [cytosol] + H+ [cytosol] + Mn2+ [cytosol] + Phosphate [cytosol] | several | 3.6.3.35 | WP_073140923.1 and WP_073140926.1 and WP_073140928.1 and WP_073141672.1 | -
Nitrite transport in via proton symport, reversible (periplasm) | H+ [periplasm] + Nitrite [periplasm] <-> H+ [cytosol] + Nitrite [cytosol] | several | - | WP_073140107.1 | -
Nitrate transport in via nitrite antiport (periplasm) | Nitrite [cytosol] + Nitrate [periplasm] -> Nitrate [cytosol] + Nitrite [periplasm] | several | - | WP_073140442.1 | -
Zinc (Zn+2) transport out via proton antiport (periplasm) | Zinc [cytosol] + H+ [periplasm] -> H+ [cytosol] + Zinc [periplasm] | several | - | WP_073138649.1 | -
Zinc (Zn+2) transport via ABC system (periplasm) | ATP [cytosol] + H2O [cytosol] + Zinc [periplasm] -> ADP [cytosol] + H+ [cytosol] + Phosphate [cytosol] + Zinc [cytosol] | several | 3.6.3.5 | WP_073143408.1 and WP_073143414.1 and WP_073143737.1 | -